(R)-noradrenaline biosynthesis in Otolemur garnettii

Class: Catecholamine biosynthesis. Proteins placed by automatic annotation (unreviewed entries).

Sub-pathway: (R)-noradrenaline from dopamine
Step 1 of 1: dopamine beta-monooxygenase (EC 1.14.17.1). Genes: DBH (H0WV07)
  dopamine + 2 L-ascorbate + O2 = (R)-noradrenaline + 2 monodehydro-L-ascorbate radical + H2O [RHEA:19117]
